Morphine addiction - Callithrix jacchus (white-tufted-ear marmoset)
KEGG pathway cjc05032
Organism: Callithrix jacchus (white-tufted-ear marmoset) (Eukaryotes > Animals > Mammals > Primates)
Projected from a reference pathway through KEGG orthologs, so not all of it need apply to this organism.
Class: Human Diseases > Substance dependence

[Interactions and regulation (reference wiring, genes placed by orthology)]
- 4-Aminobutanoate activates GABRA5 group (GABRA5, GABRA3, GABRA4, GABRA2, GABRA6, GABRA1, GABRB3, GABRB1, GABRB2, GABRG3, GABRG2, GABRG1, GABRD, GABRE, GABRQ, GABRP, GABRR1, GABRR2, GABRR3) and GABBR1/GABBR2.
- GABBR1/GABBR2 activates GNAI1 group (GNAI1, GNAI2, GNAI3, GNAO1, GNB1, GNB2, GNB3, GNB4, GNB5, GNG2, GNG3, GNG4, GNG7, GNG8, GNG10, GNG11, GNG12, GNG14, GNG13, GNGT1, GNGT2, LOC103787193, 108590740 [GNG5], LOC108593490, 118150544 [GNG5], LOC128930422, 108588980 [GNG10]).
- GNAI1 group activates KCNJ6.
- Morphine sulfate (USP)/Morphine hydrochloride hydrate (JP19)/Morphine (BAN) activates OPRM1.
- OPRM1 activates GNAI1 group.
- GNAI1 group activates KCNJ3 group (KCNJ3, KCNJ6, KCNJ9, KCNJ5).
- GNAI1 group inhibits ADCY1 group (ADCY1, ADCY2, ADCY3, ADCY4, ADCY5, ADCY6, ADCY7, ADCY8, ADCY9) and CACNA1A/CACNA1B.
- ADCY1 group activates 3',5'-Cyclic AMP.
- 3',5'-Cyclic AMP activates PRKACG group (PRKACG, PRKACA, PRKACB, 100407753 [PKA], 100408115 [PKA], 100409206 [PKA], 118151333 [PKA]).
- GRK3 group (GRK3, GRK2, GRK5, GRK6, GRK4) activates OPRM1 by phosphorylation.
- OPRM1 activates GNAS/103787209 [GNAS].
- GNAI1 group activates ADCY1 group.
- PRKACG group activates GNAI1 group by phosphorylation.
- GNAS/103787209 [GNAS] activates ADCY1 group.
- Dopamine activates DRD1.
- DRD1 activates GNAS/103787209 [GNAS].
- ARRB1/ARRB2 binds OPRM1.
- PRKCA/PRKCB/PRKCG activates ADCY1 group.
- PRKCA/PRKCB/PRKCG activates GNAI1 group by phosphorylation.
- Adenosine activates ADORA1.

[Genes]
- GRK3 (100396838): beta-adrenergic receptor kinase 2 isoform X1 [K00910; EC 2.7.11.15]
- GRK2 (118145540): beta-adrenergic receptor kinase 1 [K00910; EC 2.7.11.15]
- PRKCA (100391814): protein kinase C alpha type [K02677; EC 2.7.11.13]
- DRD1 (100398535): D(1A) dopamine receptor [K04144]
- OPRM1 (100388795): mu-type opioid receptor [K04215]
- ADORA1 (100394821): adenosine receptor A1 isoform X1 [K04265]
- CACNA1A (100390599): voltage-dependent P/Q-type calcium channel subunit alpha-1A isoform X1 [K04344]
- PRKACG (100392123): LOW QUALITY PROTEIN: cAMP-dependent protein kinase catalytic subunit gamma [K04345; EC 2.7.11.11]
- PRKACA (100400737): LOW QUALITY PROTEIN: cAMP-dependent protein kinase catalytic subunit alpha [K04345; EC 2.7.11.11]
- PRKACB (100407692): cAMP-dependent protein kinase catalytic subunit beta isoform X1 [K04345; EC 2.7.11.11]
- 100407753: cAMP-dependent protein kinase catalytic subunit alpha [K04345; EC 2.7.11.11]
- 100408115: cAMP-dependent protein kinase catalytic subunit gamma-like [K04345; EC 2.7.11.11]
- 100409206: cAMP-dependent protein kinase catalytic subunit gamma-like [K04345; EC 2.7.11.11]
- 118151333: cAMP-dependent protein kinase catalytic subunit alpha-like [K04345; EC 2.7.11.11]
- GNG12 (100394978): guanine nucleotide-binding protein G(I)/G(S)/G(O) subunit gamma-12 [K04347]
- GNG14 (100396640): LOW QUALITY PROTEIN: putative guanine nucleotide-binding protein G(I)/G(S)/G(O) subunit gamma-14 [K04347]
- ARRB1 (100385378): beta-arrestin-1 isoform X1 [K04439]
- ARRB2 (100387113): beta-arrestin-2 [K04439]
- GNAO1 (100389396): guanine nucleotide-binding protein G(o) subunit alpha isoform X1 [K04534]
- GNAO1 (103789429): guanine nucleotide-binding protein G(o) subunit alpha-like [K04534]
- GNB1 (100412968): guanine nucleotide-binding protein G(I)/G(S)/G(T) subunit beta-1 isoform X2 [K04536]
- GNB2 (100395033): guanine nucleotide-binding protein G(I)/G(S)/G(T) subunit beta-2 [K04537]
- GNB4 (100395633): guanine nucleotide-binding protein subunit beta-4 isoform X1 [K04538]
- GNB5 (100415506): guanine nucleotide-binding protein subunit beta-5 isoform X2 [K04539]
- GNG3 (100397915): guanine nucleotide-binding protein G(I)/G(S)/G(O) subunit gamma-3 [K04540]
- GNG4 (100411028): guanine nucleotide-binding protein G(I)/G(S)/G(O) subunit gamma-4 [K04541]
- LOC103787193 (103787193): guanine nucleotide-binding protein G(I)/G(S)/G(O) subunit gamma-5 [K04542]
- 108590740: guanine nucleotide-binding protein G(I)/G(S)/G(O) subunit gamma-5-like [K04542]
- LOC108593490 (108593490): guanine nucleotide-binding protein G(I)/G(S)/G(O) subunit gamma-5-like [K04542]
- 118150544: guanine nucleotide-binding protein G(I)/G(S)/G(O) subunit gamma-5-like [K04542]
- LOC128930422 (128930422): guanine nucleotide-binding protein G(I)/G(S)/G(O) subunit gamma-5 [K04542]
- GNG7 (100411155): guanine nucleotide-binding protein G(I)/G(S)/G(O) subunit gamma-7 [K04543]
- GNG8 (108589488): guanine nucleotide-binding protein G(I)/G(S)/G(O) subunit gamma-8 [K04544]
- GNG10 (100385281): guanine nucleotide-binding protein G(I)/G(S)/G(O) subunit gamma-10 [K04545]
- 108588980: guanine nucleotide-binding protein G(I)/G(S)/G(O) subunit gamma-10-like [K04545]
- GNG11 (100412160): guanine nucleotide-binding protein G(I)/G(S)/G(O) subunit gamma-11 [K04546]
- GNG13 (108594009): guanine nucleotide-binding protein G(I)/G(S)/G(O) subunit gamma-13 [K04547]
- GNGT1 (100412503): guanine nucleotide-binding protein G(T) subunit gamma-T1 [K04548]
- GNGT2 (100394732): guanine nucleotide-binding protein G(I)/G(S)/G(O) subunit gamma-T2 [K04549]
- GABBR1 (100397234): gamma-aminobutyric acid type B receptor subunit 1 isoform X1 [K04615]
- GABBR2 (100412651): gamma-aminobutyric acid type B receptor subunit 2 isoform X1 [K04615]
- GNAI1 (100388113): guanine nucleotide-binding protein G(i) subunit alpha-1 [K04630]
- GNAI2 (100404474): guanine nucleotide-binding protein G(i) subunit alpha-2 isoform X1 [K04630]
- GNAI3 (100405745): guanine nucleotide-binding protein G(i) subunit alpha-3 isoform X1 [K04630]
- GNAS (100408515): guanine nucleotide-binding protein G(s) subunit alpha isoforms XLas isoform X2 [K04632]
- 103787209: guanine nucleotide-binding protein G(s) subunit alpha [K04632]
- CACNA1B (100390442): voltage-dependent N-type calcium channel subunit alpha-1B isoform X1 [K04849]
- KCNJ3 (100410336): G protein-activated inward rectifier potassium channel 1 isoform X2 [K04997]
- KCNJ5 (100412518): G protein-activated inward rectifier potassium channel 4 [K04999]
- KCNJ6 (100389403): G protein-activated inward rectifier potassium channel 2 [K05000]
- KCNJ9 (100401709): G protein-activated inward rectifier potassium channel 3 isoform X1 [K05002]
- GABRA5 (100389432): gamma-aminobutyric acid receptor subunit alpha [K05175]
- GABRA3 (100391222): gamma-aminobutyric acid receptor subunit alpha [K05175]
- GABRA4 (100400491): gamma-aminobutyric acid receptor subunit alpha [K05175]
- GABRA2 (100401211): gamma-aminobutyric acid receptor subunit alpha [K05175]
- GABRA6 (100403146): gamma-aminobutyric acid receptor subunit alpha [K05175]
- GABRA1 (100403501): gamma-aminobutyric acid receptor subunit alpha [K05175]
- GABRB3 (100387971): gamma-aminobutyric acid receptor subunit beta [K05181]
- GABRB1 (100398672): gamma-aminobutyric acid receptor subunit beta [K05181]
- GABRB2 (100402064): gamma-aminobutyric acid receptor subunit beta [K05181]
- GABRD (100394393): gamma-aminobutyric acid receptor subunit delta [K05184]
- GABRE (100396768): gamma-aminobutyric acid receptor subunit epsilon [K05185]
- GABRG3 (100390872): gamma-aminobutyric acid receptor subunit gamma [K05186]
- GABRG2 (100405062): gamma-aminobutyric acid receptor subunit gamma [K05186]
- GABRG1 (100413043): gamma-aminobutyric acid receptor subunit gamma [K05186]
- GABRP (100405932): gamma-aminobutyric acid receptor subunit pi [K05189]
- GABRR1 (100397610): gamma-aminobutyric acid receptor subunit rho [K05190]
- GABRR2 (100398330): gamma-aminobutyric acid receptor subunit rho [K05190]
- GABRR3 (100408374): gamma-aminobutyric acid receptor subunit rho [K05190]
- GABRQ (100397876): gamma-aminobutyric acid receptor subunit theta [K05192]
- GNB3 (100407336): guanine nucleotide-binding protein G(I)/G(S)/G(T) subunit beta-3 [K07825]
- GNG2 (100391372): guanine nucleotide-binding protein G(I)/G(S)/G(O) subunit gamma-2 [K07826]
- ADCY1 (100394265): adenylate cyclase type 1 [K08041; EC 4.6.1.1]
- ADCY2 (100385658): adenylate cyclase type 2 [K08042; EC 4.6.1.1]
- ADCY3 (100415165): adenylate cyclase type 3 isoform X1 [K08043; EC 4.6.1.1]
- ADCY4 (100415141): adenylate cyclase type 4 isoform X1 [K08044; EC 4.6.1.1]
- ADCY5 (100412782): adenylate cyclase type 5 isoform X1 [K08045; EC 4.6.1.1]
- ADCY6 (100406617): adenylate cyclase type 6 isoform X1 [K08046; EC 4.6.1.1]
- ADCY7 (100404620): adenylate cyclase type 7 isoform X1 [K08047; EC 4.6.1.1]
- ADCY8 (100404484): adenylate cyclase type 8 isoform X1 [K08048; EC 4.6.1.1]
- ADCY9 (100405403): adenylate cyclase type 9 isoform X2 [K08049; EC 4.6.1.1]
- GRK5 (100400573): G protein-coupled receptor kinase 5 isoform X2 [K08291; EC 2.7.11.16]
- GRK6 (100403264): G protein-coupled receptor kinase 6 isoform X2 [K08291; EC 2.7.11.16]
- GRK4 (100403887): G protein-coupled receptor kinase 4 isoform X8 [K08291; EC 2.7.11.16]
- PDE4B (100389557): cAMP-specific 3',5'-cyclic phosphodiesterase 4B isoform X2 [K13293; EC 3.1.4.53]
- PDE4D (100406670): cAMP-specific 3',5'-cyclic phosphodiesterase 4D isoform X1 [K13293; EC 3.1.4.53]
- PDE4C (100408139): cAMP-specific 3',5'-cyclic phosphodiesterase 4C isoform X2 [K13293; EC 3.1.4.53]
- PDE4A (100409350): cAMP-specific 3',5'-cyclic phosphodiesterase 4A isoform X1 [K13293; EC 3.1.4.53]
- PDE3B (100393923): cGMP-inhibited 3',5'-cyclic phosphodiesterase 3B isoform X8 [K13296; EC 3.1.4.17]
- PDE11A (100397766): dual 3',5'-cyclic-AMP and -GMP phosphodiesterase 11A [K13298; EC 3.1.4.17, 3.1.4.35]
- PDE1B (100388587): dual specificity calcium/calmodulin-dependent 3',5'-cyclic nucleotide phosphodiesterase 1B isoform X2 [K13755; EC 3.1.4.17]
- PDE1C (100414296): dual specificity calcium/calmodulin-dependent 3',5'-cyclic nucleotide phosphodiesterase 1C isoform X2 [K13755; EC 3.1.4.17]
- PDE1A (100414522): dual specificity calcium/calmodulin-dependent 3',5'-cyclic nucleotide phosphodiesterase 1A isoform X5 [K13755; EC 3.1.4.17]
- SLC32A1 (100391438): solute carrier family 32 (vesicular inhibitory amino acid transporter) [K15015]
- PDE7B (100405584): cAMP-specific 3',5'-cyclic phosphodiesterase 7B isoform X2 [K18436; EC 3.1.4.53]
- PDE7A (100407861): high affinity cAMP-specific 3',5'-cyclic phosphodiesterase 7A isoform X2 [K18436; EC 3.1.4.53]
- PDE8B (100386134): high affinity cAMP-specific and IBMX-insensitive 3',5'-cyclic phosphodiesterase 8B isoform X5 [K18437; EC 3.1.4.53]
- 100397885: high affinity cAMP-specific and IBMX-insensitive 3',5'-cyclic phosphodiesterase 8A isoform X1 [K18437; EC 3.1.4.53]
- 100413318: high affinity cAMP-specific and IBMX-insensitive 3',5'-cyclic phosphodiesterase 8A isoform X1 [K18437; EC 3.1.4.53]
- PDE10A (100415092): cAMP and cAMP-inhibited cGMP 3',5'-cyclic phosphodiesterase 10A isoform X3 [K18438; EC 3.1.4.17, 3.1.4.35]
- PDE3A (100405271): cGMP-inhibited 3',5'-cyclic phosphodiesterase 3A isoform X1 [K19021; EC 3.1.4.17]
- PRKCB (100410136): protein kinase C beta type isoform X1 [K19662; EC 2.7.11.13]
- PRKCG (100404028): protein kinase C gamma type isoform X1 [K19663; EC 2.7.11.13]
